Pyruvate oxidation in Ectothiorhodospira BSL-9

Genome GCF_001632845.1 (Gammaproteobacteria); 6 of 10 orthologous groups present.

- AceF, Pyruvate/2-oxoglutarate dehydrogenase complex, dihydrolipoamide acyltransferase (E2) component (COG0508; EC 2.3.1.12): ECTOBSL9_RS05585 (WP_063464238.1, 442 aa), ECTOBSL9_RS10755 (WP_063465046.1, 452 aa), ECTOBSL9_RS10760 (WP_063465047.1, 592 aa)
  N(6)-[(R)-dihydrolipoyl]-L-lysyl-[protein] + acetyl-CoA = N(6)-[(R)-S(8)-acetyldihydrolipoyl]-L-lysyl-[protein] + CoA
- PorA, Pyruvate:ferredoxin oxidoreductase or related 2-oxoacid:ferredoxin oxidoreductase, alpha subunit (COG0674; EC 1.2.7.1): ECTOBSL9_RS06900 (WP_205632004.1, 1669 aa)
  2 oxidized [2Fe-2S]-[ferredoxin] + pyruvate + CoA = 2 reduced [2Fe-2S]-[ferredoxin] + acetyl-CoA + CO2 + H(+)
- PorB, Pyruvate:ferredoxin oxidoreductase or related 2-oxoacid:ferredoxin oxidoreductase, beta subunit (COG1013; EC 1.2.7.1): ECTOBSL9_RS06900 (WP_205632004.1, 1669 aa)
  2 oxidized [2Fe-2S]-[ferredoxin] + pyruvate + CoA = 2 reduced [2Fe-2S]-[ferredoxin] + acetyl-CoA + CO2 + H(+)
- PorG, Pyruvate:ferredoxin oxidoreductase or related 2-oxoacid:ferredoxin oxidoreductase, gamma subunit (COG1014; EC 1.2.7.1): ECTOBSL9_RS01545 (WP_063463574.1, 168 aa), ECTOBSL9_RS06900 (WP_205632004.1, 1669 aa)
  2 oxidized [2Fe-2S]-[ferredoxin] + pyruvate + CoA = 2 reduced [2Fe-2S]-[ferredoxin] + acetyl-CoA + CO2 + H(+)
- PorD, Pyruvate:ferredoxin oxidoreductase or related 2-oxoacid:ferredoxin oxidoreductase, delta subunit (COG1144; EC 1.2.7.1): ECTOBSL9_RS06900 (WP_205632004.1, 1669 aa)
  2 oxidized [2Fe-2S]-[ferredoxin] + pyruvate + CoA = 2 reduced [2Fe-2S]-[ferredoxin] + acetyl-CoA + CO2 + H(+)
- AceE, Pyruvate dehydrogenase complex, dehydrogenase (E1) component (COG2609; EC 1.2.4.1): ECTOBSL9_RS10750 (WP_063465045.1, 887 aa)
  N(6)-[(R)-lipoyl]-L-lysyl-[protein] + pyruvate + H(+) = N(6)-[(R)-S(8)-acetyldihydrolipoyl]-L-lysyl-[protein] + CO2
Not found in this genome: AcoB (COG0022), AcoA (COG1071), PflD (COG1882), PDC1 (COG3961)
